MapMan bin: Protein biosynthesis > organelle machinery > mitochondrial ribosome > large ribosomal subunit proteome > component mtRPL23
Species: Dioscorea dumetorum
Database: MapMan bin assignment (PLAZA 5.0)
Identifier: 17.7.1.1.22
Parent bin: Protein biosynthesis > organelle machinery > mitochondrial ribosome > large ribosomal subunit proteome

Genes assigned to this bin (3):
- DDU154G0014
- DDU550G0064
- DDU107G0004
